A KEGG organism pathway
Organism: Sanguibacter biliveldensis (Prokaryotes > Bacteria > Actinomycetota > Sanguibacter)
Genes are placed on KEGG's reference pathway by orthology. The organism may not use every step.
Only part of this genome's gene assignments is listed here.

[Reactions]
  UDP-N-acetyl-alpha-D-glucosamine => UDP-N-acetyl-3-(1-carboxyvinyl)-D-glucosamine. Phosphoenolpyruvate + UDP-N-acetyl-alpha-D-glucosamine <=> UDP-N-acetyl-3-(1-carboxyvinyl)-D-glucosamine + Orthophosphate (R00660, EC 2.5.1.7). Catalysed by UDP-N-acetylglucosamine 1-carboxyvinyltransferase: murA (SANBI_001100), SANBI_001300.
  UDP-N-acetyl-3-(1-carboxyvinyl)-D-glucosamine => UDP-N-acetylmuramate. UDP-N-acetylmuramate + NAD+ <=> UDP-N-acetyl-3-(1-carboxyvinyl)-D-glucosamine + NADH + H+ (R03191, EC 1.3.1.98). Catalysed by UDP-N-acetylmuramate dehydrogenase: SANBI_000760.
  UDP-N-acetylmuramate => UDP-N-acetylmuramoyl-L-alanine. ATP + UDP-N-acetylmuramate + L-Alanine <=> ADP + Orthophosphate + UDP-N-acetylmuramoyl-L-alanine (R03193, EC 6.3.2.8). Catalysed by UDP-N-acetylmuramate--alanine ligase: murC (SANBI_002234).
  UDP-N-acetylmuramoyl-L-alanine => UDP-N-acetylmuramoyl-L-alanyl-D-glutamate. ATP + UDP-N-acetylmuramoyl-L-alanine + D-Glutamate <=> ADP + Orthophosphate + UDP-N-acetylmuramoyl-L-alanyl-D-glutamate (R02783, EC 6.3.2.9). Catalysed by UDP-N-acetylmuramoylalanine--D-glutamate ligase: murD (SANBI_002237).
  UDP-N-acetylmuramoyl-L-alanyl-gamma-D-glutamyl-L-lysine + D-Alanyl-D-alanine => UDPMurNAc(oyl-L-Ala-D-gamma-Glu-L-Lys-D-Ala-D-Ala). ATP + UDP-N-acetylmuramoyl-L-alanyl-gamma-D-glutamyl-L-lysine + D-Alanyl-D-alanine <=> ADP + Orthophosphate + UDPMurNAc(oyl-L-Ala-D-gamma-Glu-L-Lys-D-Ala-D-Ala) (R04573, EC 6.3.2.10). Catalysed by UDP-N-acetylmuramoyl-tripeptide--D-alanyl-D-alanine ligase: SANBI_002239.
  UDPMurNAc(oyl-L-Ala-D-gamma-Glu-L-Lys-D-Ala-D-Ala) + di-trans,poly-cis-Undecaprenyl phosphate => MurAc(oyl-L-Ala-D-gamma-Glu-L-Lys-D-Ala-D-Ala)-diphospho-undecaprenol. UDPMurNAc(oyl-L-Ala-D-gamma-Glu-L-Lys-D-Ala-D-Ala) + di-trans,poly-cis-Undecaprenyl phosphate <=> UMP + MurAc(oyl-L-Ala-D-gamma-Glu-L-Lys-D-Ala-D-Ala)-diphospho-undecaprenol (R05629, EC 2.7.8.13). Catalysed by phospho-N-acetylmuramoyl-pentapeptide-transferase: mraY (SANBI_002238).
  MurAc(oyl-L-Ala-D-gamma-Glu-L-Lys-D-Ala-D-Ala)-diphospho-undecaprenol => Undecaprenyl-diphospho-N-acetylmuramoyl-(N-acetylglucosamine)-L-alanyl-gamma-D-glutamyl-L-lysyl-D-alanyl-D-alanine. MurAc(oyl-L-Ala-D-gamma-Glu-L-Lys-D-Ala-D-Ala)-diphospho-undecaprenol + UDP-N-acetyl-alpha-D-glucosamine <=> Undecaprenyl-diphospho-N-acetylmuramoyl-(N-acetylglucosamine)-L-alanyl-gamma-D-glutamyl-L-lysyl-D-alanyl-D-alanine + UDP (R05662, EC 2.4.1.227). Catalysed by UDP-N-acetylglucosamine--N-acetylmuramyl-(pentapeptide) pyrophosphoryl-undecaprenol N-acetylglucosamine transferase: murG (SANBI_002235).
  UDP-N-acetylmuramoyl-L-alanyl-D-glutamate => UDP-N-acetylmuramoyl-L-alanyl-gamma-D-glutamyl-meso-2,6-diaminopimelate. ATP + UDP-N-acetylmuramoyl-L-alanyl-D-glutamate + meso-2,6-Diaminoheptanedioate <=> ADP + Orthophosphate + UDP-N-acetylmuramoyl-L-alanyl-gamma-D-glutamyl-meso-2,6-diaminopimelate (R02788, EC 6.3.2.13). Catalysed by UDP-N-acetylmuramoyl-L-alanyl-D-glutamate--2,6-diaminopimelate ligase: SANBI_002240.
  UDP-N-acetylmuramoyl-L-alanyl-gamma-D-glutamyl-meso-2,6-diaminopimelate + D-Alanyl-D-alanine => UDP-N-acetylmuramoyl-L-alanyl-D-glutamyl-6-carboxy-L-lysyl-D-alanyl-D-alanine. ATP + UDP-N-acetylmuramoyl-L-alanyl-gamma-D-glutamyl-meso-2,6-diaminopimelate + D-Alanyl-D-alanine <=> ADP + Orthophosphate + UDP-N-acetylmuramoyl-L-alanyl-D-glutamyl-6-carboxy-L-lysyl-D-alanyl-D-alanine (R04617, EC 6.3.2.10). Catalysed by UDP-N-acetylmuramoyl-tripeptide--D-alanyl-D-alanine ligase: SANBI_002239.
  UDP-N-acetylmuramoyl-L-alanyl-D-glutamyl-6-carboxy-L-lysyl-D-alanyl-D-alanine + di-trans,poly-cis-Undecaprenyl phosphate => Undecaprenyl-diphospho-N-acetylmuramoyl-L-alanyl-D-glutamyl-meso-2,6-diaminopimeloyl-D-alanyl-D-alanine. UDP-N-acetylmuramoyl-L-alanyl-D-glutamyl-6-carboxy-L-lysyl-D-alanyl-D-alanine + di-trans,poly-cis-Undecaprenyl phosphate <=> UMP + Undecaprenyl-diphospho-N-acetylmuramoyl-L-alanyl-D-glutamyl-meso-2,6-diaminopimeloyl-D-alanyl-D-alanine (R05630, EC 2.7.8.13). Catalysed by phospho-N-acetylmuramoyl-pentapeptide-transferase: mraY.
  Undecaprenyl-diphospho-N-acetylmuramoyl-L-alanyl-D-glutamyl-meso-2,6-diaminopimeloyl-D-alanyl-D-alanine => Undecaprenyl-diphospho-N-acetylmuramoyl-(N-acetylglucosamine)-L-alanyl-D-glutamyl-meso-2,6-diaminopimeloyl-D-alanyl-D-alanine. Undecaprenyl-diphospho-N-acetylmuramoyl-L-alanyl-D-glutamyl-meso-2,6-diaminopimeloyl-D-alanyl-D-alanine + UDP-N-acetyl-alpha-D-glucosamine <=> Undecaprenyl-diphospho-N-acetylmuramoyl-(N-acetylglucosamine)-L-alanyl-D-glutamyl-meso-2,6-diaminopimeloyl-D-alanyl-D-alanine + UDP (R05032, EC 2.4.1.227). Catalysed by UDP-N-acetylglucosamine--N-acetylmuramyl-(pentapeptide) pyrophosphoryl-undecaprenol N-acetylglucosamine transferase: murG.
  UDP-N-acetyl-3-(1-carboxyvinyl)-D-glucosamine => UDP-N-acetylmuramate. UDP-N-acetylmuramate + NADP+ <=> UDP-N-acetyl-3-(1-carboxyvinyl)-D-glucosamine + NADPH + H+ (R03192, EC 1.3.1.98). Catalysed by UDP-N-acetylmuramate dehydrogenase: SANBI_000760.
  D-Alanine <=> D-Alanyl-D-alanine. ATP + 2 D-Alanine <=> ADP + Orthophosphate + D-Alanyl-D-alanine (R01150, EC 6.3.2.4). Catalysed by D-alanine-D-alanine ligase: SANBI_001104, SANBI_003749.
  trans,trans-Farnesyl diphosphate => di-trans,poly-cis-Undecaprenyl diphosphate. trans,trans-Farnesyl diphosphate + 8 Isopentenyl diphosphate <=> di-trans,poly-cis-Undecaprenyl diphosphate + 8 Diphosphate (R06447, EC 2.5.1.31). Catalysed by undecaprenyl diphosphate synthase: SANBI_001325.
  di-trans,poly-cis-Undecaprenyl diphosphate => di-trans,poly-cis-Undecaprenyl phosphate. di-trans,poly-cis-Undecaprenyl diphosphate + H2O <=> di-trans,poly-cis-Undecaprenyl phosphate + Orthophosphate (R05627, EC 3.6.1.27). Catalysed by undecaprenyl-diphosphatase: SANBI_002054.

[Other genes on the map]
  SANBI_002241: penicillin-binding protein 2 [K03587; EC 3.4.16.4]
  SANBI_000023: FtsW/RodA/SpoVE family cell cycle protein [K03588; EC 2.4.99.28]
  ftsW (SANBI_002236): (GenBank) putative lipid II flippase FtsW [K03588; EC 2.4.99.28]
  dacB (SANBI_003160): (GenBank) D-alanyl-D-alanine carboxypeptidase/D-alanyl-D-alanine-endopeptidase [K07259; EC 3.4.16.4, 3.4.21.-]
  SANBI_002644: M15 family metallopeptidase [K07260; EC 3.4.17.14]
  SANBI_003460: M15 family metallopeptidase [K07260; EC 3.4.17.14]

The pathway described above: Peptidoglycan biosynthesis - Sanguibacter biliveldensis
KEGG pathway sbil00550
Class: Metabolism > Glycan biosynthesis and metabolism
